EMBL GEMs Aurantimonas manganoxydans SI85 9A1: Glycine and Serine Metabolism
Organism: Aurantimonas manganoxydans SI85 9A1
9 reactions and 11 genes.
The model file names no subsystems; reactions are grouped by the subsystem or pathway that their identifiers have in BiGG, VMH, KEGG or MetaCyc, so a group may be only a fragment of its pathway.

1. D-serine dehydrogenase
   NADP+ + D-Serine ⇌ 2-Aminomalonate semialdehyde + H+ + NADPH  (cytosol)
   Genes: WP_009208622.1 or WP_009210571.1

2. L-serine dehydrogenase, EC 1.1.1.276
   NADP+ + L-Serine ⇌ 2-Aminomalonate semialdehyde + H+ + NADPH  (cytosol)
   Genes: WP_009208622.1 or WP_009210571.1

3. Glycerate kinase, EC 2.7.1.31
   ATP + (R)-Glycerate → D-Glycerate 2-phosphate + ADP + H+  (cytosol)
   Genes: WP_009208335.1

4. Phosphoglycerate dehydrogenase, EC 1.1.1.95
   3-Phospho-D-glycerate + NAD+ → 3-Phosphohydroxypyruvate + H+ + NADH  (cytosol)
   Genes: WP_009208760.1 or WP_009208823.1 or WP_009209633.1

5. Phosphoserine transaminase, EC 2.6.1.52
   3-Phosphohydroxypyruvate + L-Glutamate → 2-Oxoglutarate + O-Phospho-L-serine  (cytosol)
   Genes: WP_009208759.1

6. Phosphoserine phosphatase (L-serine), EC 3.1.3.3
   H2O + O-Phospho-L-serine → Phosphate + L-Serine  (cytosol)
   Genes: WP_009209098.1

7. Glycine hydroxymethyltransferase, reversible, EC 2.1.2.1
   L-Serine + 5,6,7,8-Tetrahydrofolate ⇌ Glycine + H2O + 5,10-Methylenetetrahydrofolate  (cytosol)
   Genes: WP_009209296.1

8. Glycine C-acetyltransferase, EC 2.3.1.37
   Acetyl-CoA + Glycine ⇌ L-2-Amino-3-oxobutanoate + CoA  (cytosol)

9. L-serine deaminase, EC 4.3.1.19
   L-Serine → Ammonium + Pyruvate  (cytosol)
   Genes: WP_009208484.1 or WP_009209855.1